One subsystem of EMBL GEMs Methylohalobius crimeensis 10Ki, a genome-scale metabolic model of Methylohalobius crimeensis 10Ki: 12 reactions and 6 genes.
The model file names no subsystems; reactions are grouped by the subsystem or pathway that their identifiers have in BiGG, VMH, KEGG or MetaCyc, so a group may be only a fragment of its pathway.

1. Murein D,D-carboxypeptidase (murein5p3p) (periplasm), EC 3.4.16.4
   H2O + Two linked disacharide pentapeptide and tripeptide murein units (uncrosslinked, middle of chain) => D-Alanine + Two linked disacharide tetrapeptide and tripeptide murein units (uncrosslinked, middle of chain)  (periplasm)
   Genes: WP_022949822.1

2. Murein L,D-carboxypeptidase (murein4p3p) (periplasm), EC 3.4.17.13
   H2O + Two linked disacharide tetrapeptide and tripeptide murein units (uncrosslinked, middle of chain) => D-Alanine + Two linked disacharide tripeptide murein units (uncrosslinked, middle of chain)  (periplasm)

3. Murein polymerizing transglycosylase
   2 Undecaprenyl-diphospho-N-acetylmuramoyl-(N-acetylglucosamine)-L-ala-D-glu-meso-2,6-diaminopimeloyl-D-ala-D-ala [cytosol] => 2 H+ [cytosol] + 2 Undecaprenyl diphosphate [cytosol] + Two linked disacharide pentapeptide murein units (uncrosslinked, middle of chain) [periplasm]
   Genes: WP_022948450.1 or WP_022949131.1 or (WP_022948450.1 and WP_084684826.1) or (WP_022949131.1 and WP_084684826.1)

4. Murein crosslinking transpeptidase 1A:(A2pm->D-ala) (periplasm)
   Two linked disacharide pentapeptide murein units (uncrosslinked, middle of chain) => D-Alanine + Two disacharide linked murein units, pentapeptide crosslinked tetrapeptide (A2pm->D-ala) (middle of chain)  (periplasm)
   Genes: WP_022948450.1 or WP_022949131.1 or WP_022949818.1 or WP_051149862.1

5. Murein D,D-carboxypeptidase (murein5px4p) (periplasm), EC 3.4.16.4
   H2O + Two disacharide linked murein units, pentapeptide crosslinked tetrapeptide (A2pm->D-ala) (middle of chain) => D-Alanine + Two disacharide linked murein units, tetrapeptide corsslinked tetrapeptide (A2pm->D-ala) (middle of chain)  (periplasm)
   Genes: WP_022949822.1

6. Murein crosslinking transpeptidase 1B:(A2pm->A2pm) (periplasm)
   Two linked disacharide pentapeptide murein units (uncrosslinked, middle of chain) => D-Alanyl-D-alanine + Two disacharide linked murein units, pentapeptide corsslinked tripeptide (A2pm->A2pm) (middle of chain)  (periplasm)
   Genes: WP_022948450.1 or WP_022949131.1

7. Murein D,D-carboxypeptidase (murein5p5p) (periplasm), EC 3.4.16.4
   H2O + Two linked disacharide pentapeptide murein units (uncrosslinked, middle of chain) => D-Alanine + Two linked disacharide pentapeptide and tetrapeptide murein units (uncrosslinked, middle of chain)  (periplasm)
   Genes: WP_022949822.1

8. Murein D,D-carboxypeptidase (murein5p4p) (periplasm), EC 3.4.16.4
   H2O + Two linked disacharide pentapeptide and tetrapeptide murein units (uncrosslinked, middle of chain) => D-Alanine + Two linked disacharide tetrapeptide murein units (uncrosslinked, middle of chain)  (periplasm)
   Genes: WP_022949822.1

9. Murein L,D-carboxypeptidase (murein4p4p) (periplasm), EC 3.4.17.13
   H2O + Two linked disacharide tetrapeptide murein units (uncrosslinked, middle of chain) => D-Alanine + Two linked disacharide tetrapeptide and tripeptide murein units (uncrosslinked, middle of chain)  (periplasm)

10. Murein polymerizing transglycosylase 2 (three linked units)
   Undecaprenyl-diphospho-N-acetylmuramoyl-(N-acetylglucosamine)-L-ala-D-glu-meso-2,6-diaminopimeloyl-D-ala-D-ala [cytosol] + Two linked disacharide pentapeptide murein units (uncrosslinked, middle of chain) [periplasm] => H+ [cytosol] + Undecaprenyl diphosphate [cytosol] + Three linked disacharide pentapeptide murein units (uncrosslinked, middle of chain) [periplasm]
   Genes: WP_022948450.1 or WP_022949131.1 or (WP_022948450.1 and WP_084684826.1) or (WP_022949131.1 and WP_084684826.1)

11. Murein crosslinking transpeptidase 1A:(A2pm->D-ala) (periplasm)
   Three linked disacharide pentapeptide murein units (uncrosslinked, middle of chain) => 2 D-Alanine + Three disacharide linked murein units (pentapeptide crosslinked tetrapeptide (A2pm->D-ala) tetrapeptide corsslinked tetrapeptide (A2pm->D-ala)) (middle of chain)  (periplasm)
   Genes: WP_022948450.1 or WP_022949131.1 or WP_022949818.1 or WP_051149862.1

12. Murein D,D-carboxypeptidase (murein5px4px4p) (periplasm), EC 3.4.16.4
   H2O + Three disacharide linked murein units (pentapeptide crosslinked tetrapeptide (A2pm->D-ala) tetrapeptide corsslinked tetrapeptide (A2pm->D-ala)) (middle of chain) => D-Alanine + Three disacharide linked murein units (tetrapeptide crosslinked tetrapeptide (A2pm->D-ala) & tetrapeptide corsslinked tetrapeptide (A2pm->D-ala)) (middle of chain)  (periplasm)
   Genes: WP_022949822.1

Genes: WP_022948450.1, WP_022949131.1, WP_022949818.1, WP_051149862.1, WP_022949822.1, WP_084684826.1

Subsystem: Murein Biosynthesis